# Biotin metabolism - Jeotgalibaca ciconiae
KEGG pathway jeh00780
Organism: Jeotgalibaca ciconiae (Prokaryotes > Bacteria > Bacilli > Jeotgalibaca)
Genes are placed on KEGG's reference pathway by orthology. The organism may not use every step.
Class: Metabolism > Metabolism of cofactors and vitamins

[Pimeloyl-ACP biosynthesis, BioC-BioH pathway, malonyl-ACP => pimeloyl-ACP (module M00572, partly present)]
Step 1: Malonyl-[acyl-carrier protein] => Malonyl-[acp] methyl ester. Reaction R09543. No gene is listed for this step.
Step 2: Malonyl-[acp] methyl ester => 3-Ketoglutaryl-[acp] methyl ester. Malonyl-[acp] methyl ester + Malonyl-[acyl-carrier protein] <=> 3-Ketoglutaryl-[acp] methyl ester + CO2 + Acyl-carrier protein (R10115, EC 2.3.1.179). Catalysed by 3-oxoacyl-[acyl-carrier-protein] synthase II: fabF (EJN90_12935).
Step 3: 3-Ketoglutaryl-[acp] methyl ester => 3-Hydroxyglutaryl-[acp] methyl ester. 3-Ketoglutaryl-[acp] methyl ester + NADPH + H+ <=> 3-Hydroxyglutaryl-[acp] methyl ester + NADP+ (R10116, EC 1.1.1.100). Catalysed by 3-oxoacyl-[acyl-carrier protein] reductase: EJN90_00085, EJN90_00105, EJN90_01370, EJN90_11835, fabG (EJN90_12940), EJN90_13660, EJN90_13680.
Step 4: 3-Hydroxyglutaryl-[acp] methyl ester => Enoylglutaryl-[acp] methyl ester. 3-Hydroxyglutaryl-[acp] methyl ester <=> Enoylglutaryl-[acp] methyl ester + H2O (R10117, EC 4.2.1.59). Catalysed by 3-hydroxyacyl-[acyl-carrier-protein] dehydratase: fabZ (EJN90_12925).
Step 5: Enoylglutaryl-[acp] methyl ester => Glutaryl-[acp] methyl ester. Reaction R10118. No gene is listed for this step.
Step 6: Glutaryl-[acp] methyl ester => 3-Ketopimeloyl-[acp] methyl ester. Glutaryl-[acp] methyl ester + Malonyl-[acyl-carrier protein] <=> 3-Ketopimeloyl-[acp] methyl ester + CO2 + Acyl-carrier protein (R10119, EC 2.3.1.179). Catalysed by 3-oxoacyl-[acyl-carrier-protein] synthase II: fabF.
Step 7: 3-Ketopimeloyl-[acp] methyl ester => 3-Hydroxypimeloyl-[acp] methyl ester. 3-Ketopimeloyl-[acp] methyl ester + NADPH + H+ <=> 3-Hydroxypimeloyl-[acp] methyl ester + NADP+ (R10120, EC 1.1.1.100). Catalysed by 3-oxoacyl-[acyl-carrier protein] reductase: EJN90_00085, EJN90_00105, EJN90_01370, EJN90_11835, fabG, EJN90_13660, EJN90_13680.
Step 8: 3-Hydroxypimeloyl-[acp] methyl ester => Enoylpimeloyl-[acp] methyl ester. 3-Hydroxypimeloyl-[acp] methyl ester <=> Enoylpimeloyl-[acp] methyl ester + H2O (R10121, EC 4.2.1.59). Catalysed by 3-hydroxyacyl-[acyl-carrier-protein] dehydratase: fabZ.
Step 9: Enoylpimeloyl-[acp] methyl ester => Pimeloyl-[acyl-carrier protein] methyl ester. Reaction R10122. No gene is listed for this step.
Step 10: Pimeloyl-[acyl-carrier protein] methyl ester => Pimeloyl-[acyl-carrier protein]. Reaction R09725. No gene is listed for this step.

[Further reactions]
  Biotin => Biotinyl-5'-AMP. ATP + Biotin <=> Diphosphate + Biotinyl-5'-AMP (R01074, EC 6.3.4.15). Catalysed by BirA family transcriptional regulator, biotin operon repressor / biotin---[acetyl-CoA-carboxylase] ligase: EJN90_01440.
  Biotinyl-5'-AMP => Holo-[carboxylase]. Biotinyl-5'-AMP + Apo-[carboxylase] <=> AMP + Holo-[carboxylase] (R05145, EC 6.3.4.15). Catalysed by BirA family transcriptional regulator, biotin operon repressor / biotin---[acetyl-CoA-carboxylase] ligase: EJN90_01440.
